EMBL GEMs Pseudarthrobacter chlorophenolicus A6: Aromatic Compounds Degradation, B Ketoadipate pathway
Organism: Pseudarthrobacter chlorophenolicus A6
7 reactions and 10 genes.
The model file names no subsystems; reactions are grouped by the subsystem or pathway that their identifiers have in BiGG, VMH, KEGG or MetaCyc, so a group may be only a fragment of its pathway.

reaction | equation | compartment | EC | gene rule | PMID
4HBHYOX: 4 hydroxybenzoate NADPHoxygen oxidoreductase  3 hydroxylating | 4-Hydroxybenzoate + H+ + NADPH + O2 => H2O + NADP+ + 3,4-Dihydroxybenzoate | cytosol | 1.14.13.33 | WP_015938984.1 | -
PCADYOX: Protocatechuate 3 4 dioxygenase | O2 + 3,4-Dihydroxybenzoate => 2 H+ + Cis,cis-Butadiene-1,2,4-tricarboxylate | cytosol | 1.13.11.3 | WP_015938999.1 and WP_015939000.1 | -
MUCCY_kt: MUCCY kt | H+ + Cis,cis-Butadiene-1,2,4-tricarboxylate => 4-Carboxymuconolactone | cytosol | 5.5.1.2 | WP_015938998.1 | -
4CMLCL_kt: 4CMLCL kt | H+ + 4-Carboxymuconolactone => CO2 + 5-Oxo-4,5-dihydrofuran-2-acetate | cytosol | 4.1.1.44 | WP_015938996.1 | -
OXOAEL: 3-oxoadipate enol-lactone hydrolase | H2O + 5-Oxo-4,5-dihydrofuran-2-acetate => H+ + 3-Oxoadipate | cytosol | 3.1.1.24 | WP_015938997.1 | -
3OADPCOAT: 3-oxoadipate CoA-transferase | Succinyl-CoA + 3-Oxoadipate => 3-Oxoadipyl-CoA + Succinate | cytosol | 2.8.3.6 | (WP_012623576.1 and WP_015938994.1) or (WP_015938993.1 and WP_015938994.1) | -
DHSKDH: Dehydroshikimate dehydratase | 3-Dehydroshikimate => H2O + 3,4-Dihydroxybenzoate | cytosol | 4.2.1.118 | WP_015939001.1 | -